Propanoate degradation in Microcella alkaliphila

Class: Organic acid metabolism. Proteins placed by automatic annotation (unreviewed entries).

Member: aconitate hydratase (EC 4.2.1.3). Genes: EV140_0484 (A0A4Q7TWT6)
  citrate = D-threo-isocitrate [RHEA:10336]
Member: methylisocitrate lyase (EC 4.1.3.30). Genes: EV140_0767 (A0A4Q7TQW7)
  (2S,3R)-3-hydroxybutane-1,2,3-tricarboxylate = pyruvate + succinate [RHEA:16809]
Member: 3-isopropylmalate dehydratase (EC 4.2.1.33). Genes: leuC (EV140_0930, A0A4Q7TNJ5)
  (2R,3S)-3-isopropylmalate = (2S)-2-isopropylmalate [RHEA:32287]
